Organism: Saccharopolyspora flava. Proteins placed by automatic annotation (unreviewed entries).

Sub-pathway: malonyl-CoA from acetyl-CoA
Step 1 of 1: acetyl-CoA carboxytransferase (EC 2.1.3.15). Genes: SAMN05660874_04942 (A0A1I6UIY8)
  N(6)-carboxybiotinyl-L-lysyl-[protein] + acetyl-CoA = N(6)-biotinyl-L-lysyl-[protein] + malonyl-CoA [RHEA:54728]

Not placed at a step:
Other members. Genes: SAMN05660874_03143 (A0A1I6SE03)

Pathway: malonyl-CoA biosynthesis (lipid metabolism) in Saccharopolyspora flava.
